Oxidoreductases: acting on the CH-CH group of donors (EC 1.3) in the metabolic network seed_Seed208964_1 of Pseudomonas aeruginosa (strain ATCC 15692 / DSM 22644 / CIP 104116 / JCM 14847 / LMG 12228 / 1C / PRS 101 / PAO1)

- 4-methyl-trans-hex-2-enoyl-ACP:NAD+ oxidoreductase (A-specific) (rxn05433): NADH + 4-methyl-trans-hex-2-enoyl-ACP => NAD(+) + 4-methyl-hexanoyl-ACP [cytoplasm]. Genes: peg.1807. EC 1.3.1.0
- 6-methyl-trans-oct-2-enoyl-ACP:NAD+ oxidoreductase (A-specific) (rxn05434): NADH + 6-methyl-trans-oct-2-enoyl-ACP => NAD(+) + 6-methyl-octanoyl-ACP [cytoplasm]. Genes: peg.1807. EC 1.3.1.0
- 8-methyl-trans-dec-2-enoyl-ACP:NAD+ oxidoreductase (A-specific) (rxn05435): NADH + 8-methyl-trans-dec-2-enoyl-ACP => NAD(+) + 8-methyl-decanoyl-ACP [cytoplasm]. Genes: peg.1807. EC 1.3.1.0
- 10-methyl-trans-dodec-2-enoyl-ACP:NAD+ oxidoreductase (A-specific) (rxn05436): NADH + 10-methyl-trans-dodec-2-enoyl-ACP => NAD(+) + 10-methyl-dodecanoyl-ACP [cytoplasm]. Genes: peg.1807. EC 1.3.1.0
- 12-methyl-trans-tetra-dec-2-enoyl-ACP:NAD+ oxidoreductase (A-specific) (rxn05437): NADH + 12-methyl-trans-tetra-dec-2-enoyl-ACP => NAD(+) + 12-methyl-tetra-decanoyl-ACP [cytoplasm]. Genes: peg.1807. EC 1.3.1.0
- 14-methyl-trans-hexa-dec-2-enoyl-ACP:NAD+ oxidoreductase (A-specific) (rxn05438): NADH + 14-methyl-trans-hexa-dec-2-enoyl-ACP => NAD(+) + 14-methyl-hexa-decanoyl-ACP [cytoplasm]. Genes: peg.1807. EC 1.3.1.0
- 5-methyl-trans-hex-2-enoyl-ACP:NAD+ oxidoreductase (A-specific) (rxn05439): NADH + 5-methyl-trans-hex-2-enoyl-ACP => NAD(+) + 5-methyl-hexanoyl-ACP [cytoplasm]. Genes: peg.1807. EC 1.3.1.0
- 7-methyl-trans-oct-2-enoyl-ACP:NAD+ oxidoreductase (A-specific) (rxn05440): NADH + 7-methyl-trans-oct-2-enoyl-ACP => NAD(+) + 7-methyl-octanoyl-ACP [cytoplasm]. Genes: peg.1807. EC 1.3.1.0
- 9-methyl-trans-dec-2-enoyl-ACP:NAD+ oxidoreductase (A-specific) (rxn05441): NADH + 9-methyl-trans-dec-2-enoyl-ACP => NAD(+) + 9-methyl-decanoyl-ACP [cytoplasm]. Genes: peg.1807. EC 1.3.1.0
- 11-methyl-trans-dodec-2-enoyl-ACP:NAD+ oxidoreductase (A-specific) (rxn05442): NADH + 11-methyl-trans-dodec-2-enoyl-ACP => NAD(+) + 11-methyl-dodecanoyl-ACP [cytoplasm]. Genes: peg.1807. EC 1.3.1.0
- 13-methyl-trans-tetra-dec-2-enoyl-ACP:NAD+ oxidoreductase (A-specific) (rxn05443): NADH + 13-methyl-trans-tetra-dec-2-enoyl-ACP => NAD(+) + 13-methyl-tetra-decanoyl-ACP [cytoplasm]. Genes: peg.1807. EC 1.3.1.0
- 15-methyl-trans-hexa-dec-2-enoyl-ACP:NAD+ oxidoreductase (A-specific) (rxn05444): NADH + 15-methyl-trans-hexa-dec-2-enoyl-ACP => NAD(+) + 15-methyl-hexa-decanoyl-ACP [cytoplasm]. Genes: peg.1807. EC 1.3.1.0
- 4-methyl-trans-pent-2-enoyl-ACP:NAD+ oxidoreductase (A-specific) (rxn05445): NADH + 4-methyl-trans-pent-2-enoyl-ACP => NAD(+) + 4-methyl-pentanoyl-ACP [cytoplasm]. Genes: peg.1807. EC 1.3.1.0
- 6-methyl-trans-hept-2-enoyl-ACP:NAD+ oxidoreductase (A-specific) (rxn05446): NADH + 6-methyl-trans-hept-2-enoyl-ACP => NAD(+) + 6-methyl-heptanoyl-ACP [cytoplasm]. Genes: peg.1807. EC 1.3.1.0
- 8-methyl-trans-non-2-enoyl-ACP:NAD+ oxidoreductase (A-specific) (rxn05447): NADH + 8-methyl-trans-non-2-enoyl-ACP => NAD(+) + 8-methyl-nonanoyl-ACP [cytoplasm]. Genes: peg.1807. EC 1.3.1.0
- 10-methyl-trans-undec-2-enoyl-ACP:NAD+ oxidoreductase (A-specific) (rxn05448): NADH + 10-methyl-trans-undec-2-enoyl-ACP => NAD(+) + 10-methyl-undecanoyl-ACP [cytoplasm]. Genes: peg.1807. EC 1.3.1.0
- 12-methyl-trans-tridec-2-enoyl-ACP:NAD+ oxidoreductase (A-specific) (rxn05449): NADH + 12-methyl-trans-tridec-2-enoyl-ACP => NAD(+) + 12-methyl-tridecanoyl-ACP [cytoplasm]. Genes: peg.1807. EC 1.3.1.0
- 14-methyl-trans-pentadec-2-enoyl-ACP:NAD+ oxidoreductase (A-specific) (rxn05450): NADH + 14-methyl-trans-pentadec-2-enoyl-ACP => NAD(+) + 14-methyl-pentadecanoyl-ACP [cytoplasm]. Genes: peg.1807. EC 1.3.1.0
- trans-Octodec-2-enoyl-ACP:NAD+ oxidoreductase (A-specific) (rxn05464): NADH + trans-Octodec-2-enoyl-ACP => NAD(+) + Octodecanoyl-ACP [cytoplasm]. Genes: peg.1807. EC 1.3.1.0
- Prephenate:NAD+ oxidoreductase(decarboxylating) (rxn01268): NAD(+) + prephenate => NADH + CO2 + 3-(4-hydroxyphenyl)pyruvate [cytoplasm]. Genes: peg.3164. EC 1.3.1.12
- Prephenate:NADP+ oxidoreductase(decarboxylating) (rxn01269): NADP(+) + prephenate => NADPH + CO2 + 3-(4-hydroxyphenyl)pyruvate [cytoplasm]. Genes: peg.3164. EC 1.3.1.13
- Butyryl-[acyl-carrier protein]:malonyl-CoA C-acyltransferase(decarboxylating, oxoacyl- and enoyl-reducing) (rxn05322): NADH + trans-but-2-enoyl-[acp] => NAD(+) + Butyryl-ACP [cytoplasm]. Genes: peg.1807. EC 1.3.1.9, 2.3.1.86
- Dodecanoyl-[acyl-carrier protein]:malonyl-CoA C-acyltransferase(decarboxylating, oxoacyl- and enoyl-reducing) (rxn05324): NADH + trans-Dodec-2-enoyl-[acp] => NAD(+) + Dodecanoyl-ACP [cytoplasm]. Genes: peg.1807. EC 1.3.1.9, 2.3.1.86
- Hexanoyl-[acyl-carrier protein]:malonyl-CoA C-acyltransferase(decarboxylating, oxoacyl- and enoyl-reducing) (rxn05326): NADH + (2E)-Hexenoyl-[acp] => NAD(+) + Hexanoyl-ACP [cytoplasm]. Genes: peg.1807. EC 1.3.1.9, 2.3.1.86
- Octanoyl-[acyl-carrier protein]:malonyl-CoA C-acyltransferase(decarboxylating, oxoacyl- and enoyl-reducing) (rxn05325): NADH + (2E)-Octenoyl-[acp] => NAD(+) + Octanoyl-ACP [cytoplasm]. Genes: peg.1807. EC 1.3.1.9, 2.3.1.86
- Decanoyl-[acyl-carrier protein]:malonyl-CoA C-acyltransferase(decarboxylating, oxoacyl- and enoyl-reducing) (rxn05327): NADH + trans-Dec-2-enoyl-[acp] => NAD(+) + Decanoyl-ACP [cytoplasm]. Genes: peg.1807. EC 1.3.1.9, 2.3.1.86
- Tetradecanoyl-[acyl-carrier protein]:malonyl-CoA C-acyltransferase(decarboxylating, oxoacyl- and enoyl-reducing) (rxn05323): NADH + (2E)-Tetradecenoyl-[acp] => NAD(+) + myristoyl-[acyl-carrier protein] [cytoplasm]. Genes: peg.1807. EC 1.3.1.9, 2.3.1.86
- Hexadecanoyl-[acyl-carrier protein]:malonyl-CoA C-acyltransferase(decarboxylating, oxoacyl- and enoyl-reducing) (rxn05328): NADH + trans-Hexadec-2-enoyl-[acp] => NAD(+) + palmitoyl-[acyl-carrier protein] [cytoplasm]. Genes: peg.1807. EC 1.3.1.9
- trans-2-hexenoyl-CoA  reductase (NAD+) (rxn10010): (2E)-hexenoyl-CoA + NADH + H(+) => hexanoyl-CoA + NAD(+) [cytoplasm]. Genes: peg.1632 or peg.2815 or peg.4435 or peg.4976. EC 1.3.1.44
- UDP-N-acetylmuramate:NADP+ oxidoreductase (rxn02285): NADPH + H(+) + UDP-N-acetyl-3-O-(1-carboxyvinyl)-alpha-D-glucosamine => UDP-N-acetyl-alpha-D-muramate + NADP(+) [cytoplasm]. Genes: peg.2977. EC 1.3.1.98
- acyl-CoA dehydrogenase (octanoyl-CoA) (rxn10011): (2E)-octenoyl-CoA + NADH + H(+) => octanoyl-CoA + NAD(+) [cytoplasm]. Genes: peg.1632 or peg.2815 or peg.4435 or peg.4976. EC 1.3.99.3
- acyl-CoA dehydrogenase (dodecanoyl-CoA) (rxn10013): (2E)-dodecenoyl-CoA + NADH + H(+) => dodecanoyl-CoA + NAD(+) [cytoplasm]. Genes: peg.1632 or peg.2815 or peg.4435 or peg.4976. EC 1.3.1.9
- acyl-CoA dehydrogenase (tetradecanoyl-CoA) (rxn10014): (2E)-tetradecenoyl-CoA + NADH + H(+) => tetradecanoyl-CoA + NAD(+) [cytoplasm]. Genes: peg.1632 or peg.2815 or peg.4435 or peg.4976. EC 1.3.99.3
- acyl-CoA dehydrogenase (hexadecanoyl-CoA) (rxn05732): (2E)-hexadecenoyl-CoA + NADH + H(+) => hexadecanoyl-CoA + NAD(+) [cytoplasm]. Genes: peg.1632 or peg.2815 or peg.4435 or peg.4976. EC 1.3.1.38
- isobutyryl-CoA dehydrogenase (rxn01924): 2-methylpropanoyl-CoA + FAD <=> 2-methylpropenoyl-CoA + FADH2 + 2 H(+) [cytoplasm]. Genes: peg.747 or peg.4991. EC 1.3.8, 1.3.8.-, 1.3.99, 1.3.99.12
- R05812 (rxn04050): NADP(+) + Co-precorrin-6B <=> NADPH + Cobalt-precorrin 6 + H(+) [cytoplasm]. Genes: peg.2909. EC 1.3.1.54
- (S)-2-methylbutanoyl-CoA:oxygen 2,3-oxidoreductase (rxn02268): 2 (2S)-2-methylbutanoyl-CoA + O2 => 2 (2E)-2-methylbut-2-enoyl-CoA + 2 H2O [cytoplasm]. Genes: peg.1632 or peg.2552 or peg.2815 or peg.4435 or peg.4976. EC 1.3.99.2
- 2-Methylpropanoyl-CoA:oxygen 2,3-oxidoreductase (rxn01923): 2 2-methylpropanoyl-CoA + O2 => 2 2-methylpropenoyl-CoA + 2 H2O [cytoplasm]. Genes: peg.2552. EC 1.3.99.2
- coproporphyrinogen-III:S-adenosyl-L-methionine oxidoreductase(decarboxylating) (rxn04704): 2 5'-deoxyadenosine + 2 CO2 + protoporphyrinogen IX + 2 L-methionine <=> 2 S-adenosyl-L-methionine + coproporphyrinogen III [cytoplasm]. Genes: peg.1547. EC 1.3.98.3
- 3-methylbutanoyl-CoA:(acceptor) 2,3-oxidoreductase (rxn02866): 3-methylbut-2-enoyl-CoA + FADH2 + 2 H(+) <=> 3-methylbutanoyl-CoA + FAD [cytoplasm]. Genes: peg.2015. EC 1.3.8.4
- Succinate:(acceptor) oxidoreductase (rxn00288): FADH2 + 2 H(+) + fumarate <=> FAD + succinate [cytoplasm]. Genes: peg.1582 and peg.1583 and peg.1584 and peg.1585. EC 1.3.5.1
- protoporphyrinogen-IX:oxygen oxidoreductase (rxn02304): 2 Protoporphyrin + 6 H2O <=> 2 protoporphyrinogen IX + 3 O2 [cytoplasm]. EC 1.3.3.4
- S-Adenosyl-L-methionine:uroporphyrin-III C-methyltransferase (rxn02774): NADH + H(+) + sirohydrochlorin <=> NAD(+) + Precorrin 2 [cytoplasm]. Genes: peg.1779 or peg.2611 or peg.511. EC 1.3.1.76
- precorrin-6Y:NADP+ oxidoreductase (rxn03492): Precorrin 6A + NADPH + 3 H(+) <=> NADP(+) + precorrin-6B [cytoplasm]. Genes: peg.2909. EC 1.3.1.54
- Butanoyl-CoA:(acceptor) 2,3-oxidoreductase (rxn00868): NADH + (2E)-butenoyl-CoA + H(+) => butanoyl-CoA + NAD(+) [cytoplasm]. Genes: peg.1632 or peg.2552 or peg.2815 or peg.4435 or peg.4976. EC 1.3.1.44, 1.3.1.9
- Branched-chain acyl-CoA dehydrogenase (rxn02270): FADH2 + (2E)-2-methylbut-2-enoyl-CoA + 2 H(+) <=> FAD + (2S)-2-methylbutanoyl-CoA [cytoplasm]. Genes: peg.747 or peg.4991. EC 1.3.99.12, 1.3.99.3
- (S)-dihydroorotate:quinone oxidoreductase (rxn08335): ubiquinone-8 + (S)-dihydroorotate => ubiquinol-8 + orotate [cytoplasm]. Genes: peg.3050. EC 1.3.5.2
- fumarate reductase complex (i.e. FRD, involved in anaerobic respiration, repressed in aerobic respiration) (rxn09272): ubiquinol-8 + fumarate <=> ubiquinone-8 + succinate [cytoplasm]. Genes: peg.1582 and peg.1583 and peg.1584 and peg.1585. EC 1.3.5.1
- Butanoyl-CoA:oxygen 2-oxidoreductase (rxn00872): butanoyl-CoA + FAD <=> FADH2 + (2E)-butenoyl-CoA + 2 H(+) [cytoplasm]. Genes: peg.2015. EC 1.3.8.7, 1.3.8.1
- dihydroorotic acid (menaquinone-8) (rxn08336): (S)-dihydroorotate + menaquinone-8 => menaquinol-8 + orotate [cytoplasm]. Genes: peg.3050. EC 1.3.3.1
- 5,6-Dihydrouracil:NADP+ oxidoreductase (rxn00720): Uracil + NADPH + H(+) <=> NADP(+) + 5,6-dihydrouracil [cytoplasm]. Genes: peg.440. EC 1.3.1.2
- 5,6-Dihydrothymine:NADP+ oxidoreductase (rxn01028): NADP(+) + 5,6-dihydrothymine <=> Thymine + NADPH + H(+) [cytoplasm]. Genes: peg.440. EC 1.3.1.2
- fumarate reductase (rxn08527): menaquinol-8 + fumarate <=> menaquinone-8 + succinate [cytoplasm]. Genes: peg.1582 and peg.1583 and peg.1584 and peg.1585. EC 1.3.99.1
- Coproporphyrinogen:oxygen oxidoreductase(decarboxylating) (rxn02303): 2 CO2 + protoporphyrinogen IX + 2 H2O <=> 2 H(+) + O2 + coproporphyrinogen III [cytoplasm]. Genes: peg.24. EC 1.3.3.3
- (S)-dihydroorotate:fumarate oxidoreductase (rxn01360): (S)-dihydroorotate + O2 => orotate + H2O2 [cytoplasm]. Genes: peg.3050. EC 1.3.98.1
- fumarate reductase (rxn08528): 2-demethylmenaquinone-8 + succinate <=> 2-demethylmenaquinol-8 + fumarate [cytoplasm]. Genes: peg.1582 and peg.1583 and peg.1584 and peg.1585. EC 1.3.99.1
